A KEGG organism pathway
Organism: Vibrio splendidus (Prokaryotes > Bacteria > other Gammaproteobacteria > Vibrio)
Derived from the reference map by orthology, which does not show that the pathway is active here.

## Reaction sequence 1
1) L-Aspartate => 4-Phospho-L-aspartate. ATP + L-Aspartate <=> ADP + 4-Phospho-L-aspartate (R00480, EC 2.7.2.4). Catalysed by aspartate kinase: lysC (LTQ54_07125), LTQ54_11285, LTQ54_16345; bifunctional aspartokinase / homoserine dehydrogenase 1: thrA (LTQ54_06310); bifunctional aspartokinase / homoserine dehydrogenase 2: LTQ54_09960.
2) 4-Phospho-L-aspartate => L-Aspartate 4-semialdehyde. L-Aspartate 4-semialdehyde + Orthophosphate + NADP+ <=> 4-Phospho-L-aspartate + NADPH + H+ (R02291, EC 1.2.1.11). Catalysed by aspartate-semialdehyde dehydrogenase: LTQ54_13295, asd (LTQ54_13555).
3) L-Aspartate 4-semialdehyde <=> L-Homoserine. L-Homoserine + NAD+ <=> L-Aspartate 4-semialdehyde + NADH + H+ (R01773, EC 1.1.1.3). Catalysed by bifunctional aspartokinase / homoserine dehydrogenase 1: thrA; bifunctional aspartokinase / homoserine dehydrogenase 2: LTQ54_09960. Alternatively: L-Homoserine + NADP+ <=> L-Aspartate 4-semialdehyde + NADPH + H+ (R01775, EC 1.1.1.3). Catalysed by bifunctional aspartokinase / homoserine dehydrogenase 1: thrA; bifunctional aspartokinase / homoserine dehydrogenase 2: LTQ54_09960.
4) L-Homoserine => O-Phospho-L-homoserine. ATP + L-Homoserine <=> ADP + O-Phospho-L-homoserine (R01771, EC 2.7.1.39). Catalysed by homoserine kinase: thrB (LTQ54_06305).
5) O-Phospho-L-homoserine => L-Threonine. O-Phospho-L-homoserine + H2O <=> L-Threonine + Orthophosphate (R01466, EC 4.2.3.1). Catalysed by threonine synthase: thrC (LTQ54_06300).

## Reaction sequence 2
1) L-Aspartate => 4-Phospho-L-aspartate. Reaction R00480 (lysC, LTQ54_11285, LTQ54_16345, thrA, LTQ54_09960), as in step 1 of reaction sequence 1.
2) 4-Phospho-L-aspartate => L-Aspartate 4-semialdehyde. Reaction R02291 (LTQ54_13295, asd), as in step 2 of reaction sequence 1.
3) L-Aspartate 4-semialdehyde => L-2,4-Diaminobutanoate. L-Glutamate + L-Aspartate 4-semialdehyde <=> 2-Oxoglutarate + L-2,4-Diaminobutanoate (R06977, EC 2.6.1.76). Catalysed by diaminobutyrate-2-oxoglutarate transaminase: LTQ54_14795, ectB (LTQ54_16355).
4) L-2,4-Diaminobutanoate => N(gamma)-Acetyldiaminobutyrate. L-2,4-Diaminobutanoate + Acetyl-CoA <=> N(gamma)-Acetyldiaminobutyrate + CoA (R06978, EC 2.3.1.178). Catalysed by L-2,4-diaminobutyric acid acetyltransferase: ectA (LTQ54_16360).
5) N(gamma)-Acetyldiaminobutyrate => Ectoine. N(gamma)-Acetyldiaminobutyrate <=> H2O + Ectoine (R06979, EC 4.2.1.108). Catalysed by L-ectoine synthase: LTQ54_16350.

## Reaction sequence 3
1) 3-Phospho-D-glycerate <=> 3-Phosphonooxypyruvate. 3-Phospho-D-glycerate + NAD+ <=> 3-Phosphonooxypyruvate + NADH + H+ (R01513, EC 1.1.1.95). Catalysed by D-3-phosphoglycerate dehydrogenase / 2-oxoglutarate reductase: LTQ54_01155, serA (LTQ54_11075).
2) 3-Phosphonooxypyruvate <=> O-Phospho-L-serine. O-Phospho-L-serine + 2-Oxoglutarate <=> 3-Phosphonooxypyruvate + L-Glutamate (R04173, EC 2.6.1.52). Catalysed by phosphoserine aminotransferase: serC (LTQ54_02520).
3) O-Phospho-L-serine => L-Serine. O-Phospho-L-serine + H2O <=> L-Serine + Orthophosphate (R00582, EC 3.1.3.3). Catalysed by phosphoserine phosphatase: serB (LTQ54_11890).

## Reaction sequence 4
1) Choline => Betaine aldehyde. Choline + Acceptor <=> Betaine aldehyde + Reduced acceptor (R01025, EC 1.1.99.1). Catalysed by choline dehydrogenase: betA (LTQ54_16435).
2) Betaine aldehyde => Betaine. Betaine aldehyde + NAD+ + H2O <=> Betaine + NADH + 2 H+ (R02565, EC 1.2.1.8). Catalysed by betaine-aldehyde dehydrogenase: betB (LTQ54_16440). Alternatively: Betaine aldehyde + NADP+ + H2O <=> Betaine + NADPH + 2 H+ (R02566, EC 1.2.1.8). Catalysed by betaine-aldehyde dehydrogenase: betB.

## Reaction sequence 5
1) Glycine + Lipoylprotein <=> [Protein]-S8-aminomethyldihydrolipoyllysine + CO2 (R03425, EC 1.4.4.2). Catalysed by glycine cleavage system P protein (glycine dehydrogenase): gcvP (LTQ54_21220).
2) [Protein]-S8-aminomethyldihydrolipoyllysine + Tetrahydrofolate <=> Dihydrolipoylprotein + 5,10-Methylenetetrahydrofolate + Ammonia (R04125, EC 2.1.2.10). Catalysed by glycine cleavage system T protein (aminomethyltransferase): gcvT (LTQ54_21200).
3) Dihydrolipoylprotein => Lipoylprotein. Dihydrolipoylprotein + NAD+ <=> Lipoylprotein + NADH + H+ (R03815, EC 1.8.1.4). Catalysed by dihydrolipoyl dehydrogenase: LTQ54_10015, lpdA (LTQ54_11485).
4) From the substrate of step 2: Glycine + Tetrahydrofolate => Ammonia + 5,10-Methylenetetrahydrofolate. Glycine + Tetrahydrofolate + NAD+ <=> 5,10-Methylenetetrahydrofolate + Ammonia + CO2 + NADH + H+ (R01221, EC 1.4.1.27). Catalysed by glycine cleavage system P protein (glycine dehydrogenase): gcvP; dihydrolipoyl dehydrogenase: LTQ54_10015, lpdA; glycine cleavage system T protein (aminomethyltransferase): gcvT; glycine cleavage system H protein: gcvH (LTQ54_21215).

## Further reactions
  Glycine <=> L-Serine. 5,10-Methylenetetrahydrofolate + Glycine + H2O <=> Tetrahydrofolate + L-Serine (R00945, EC 2.1.2.1). Catalysed by glycine hydroxymethyltransferase: LTQ54_12435, LTQ54_21210.
  L-Serine => Pyruvate. L-Serine <=> Pyruvate + Ammonia (R00220, EC 4.3.1.17, 4.3.1.19). Catalysed by L-serine dehydratase: LTQ54_02400, LTQ54_03920, LTQ54_22500; threonine dehydratase: ilvA (LTQ54_08695).
  L-Threonine <=> Glycine. L-Threonine <=> Glycine + Acetaldehyde (R00751, EC 4.1.2.48). Catalysed by threonine aldolase: ltaE (LTQ54_20240).
  Glycine <=> L-2-Amino-3-oxobutanoic acid. Acetyl-CoA + Glycine <=> CoA + L-2-Amino-3-oxobutanoic acid (R00371, EC 2.3.1.29). Catalysed by glycine C-acetyltransferase: LTQ54_22375.
  Glycine <=> Glyoxylate. Glycine + 2-Oxoglutarate <=> Glyoxylate + L-Glutamate (R00372, EC 2.6.1.44). Catalysed by alanine-glyoxylate transaminase / serine-glyoxylate transaminase / serine-pyruvate transaminase: LTQ54_07120.
  Glycine <=> L-Allothreonine. L-Allothreonine <=> Glycine + Acetaldehyde (R06171, EC 4.1.2.48). Catalysed by threonine aldolase: ltaE.
  L-Threonine => 2-Oxobutanoate. L-Threonine <=> 2-Oxobutanoate + Ammonia (R00996, EC 4.3.1.19). Catalysed by threonine dehydratase: ilvA.
  L-Threonine => L-2-Amino-3-oxobutanoic acid. L-Threonine + NAD+ <=> L-2-Amino-3-oxobutanoic acid + NADH + H+ (R01465, EC 1.1.1.103). Catalysed by threonine 3-dehydrogenase: tdh (LTQ54_22370).
  L-Serine <=> Hydroxypyruvate. L-Serine + Pyruvate <=> Hydroxypyruvate + L-Alanine (R00585, EC 2.6.1.51). Catalysed by alanine-glyoxylate transaminase / serine-glyoxylate transaminase / serine-pyruvate transaminase: LTQ54_07120.
  L-Serine <=> Glycine. L-Serine + Glyoxylate <=> Hydroxypyruvate + Glycine (R00588, EC 2.6.1.45). Catalysed by alanine-glyoxylate transaminase / serine-glyoxylate transaminase / serine-pyruvate transaminase: LTQ54_07120.
  L-Serine <=> D-Serine (R00589, EC 5.1.1.10). Catalysed by amino-acid racemase: LTQ54_23885.
  D-Serine <=> Pyruvate. D-Serine <=> Pyruvate + Ammonia (R00221, EC 4.3.1.18). Catalysed by D-serine dehydratase: LTQ54_21300.
  L-Serine => Phosphatidylserine. CDP-diacylglycerol + L-Serine <=> CMP + Phosphatidylserine (R01800, EC 2.7.8.8). Catalysed by CDP-diacylglycerol---serine O-phosphatidyltransferase: pssA (LTQ54_09545).
  L-Serine => L-Tryptophan. L-Serine + Indoleglycerol phosphate <=> L-Tryptophan + D-Glyceraldehyde 3-phosphate + H2O (R02722, EC 4.2.1.20). Catalysed by tryptophan synthase alpha chain: trpA (LTQ54_14685); tryptophan synthase beta chain: trpB (LTQ54_14690).
  D-Glycerate <=> Hydroxypyruvate. D-Glycerate + NAD+ <=> Hydroxypyruvate + NADH + H+ (R01388, EC 1.1.1.29). Catalysed by glycerate dehydrogenase: LTQ54_06940.
  D-Glycerate => 2-Phospho-D-glycerate. D-Glycerate + ATP <=> 2-Phospho-D-glycerate + ADP (R08572, EC 2.7.1.165). Catalysed by glycerate 2-kinase: LTQ54_20160, LTQ54_23680; glycerate 2-kinase: LTQ54_17695.
  2-Phospho-D-glycerate <=> 3-Phospho-D-glycerate (R01518, EC 5.4.2.12). Catalysed by 2,3-bisphosphoglycerate-independent phosphoglycerate mutase: gpmM (LTQ54_07605).

The pathway described above: Glycine, serine and threonine metabolism - Vibrio splendidus
KEGG pathway vsl00260
Class: Metabolism > Amino acid metabolism

Serine is derived from 3-phospho-D-glycerate, an intermediate of glycolysis, and glycine is derived from serine. Threonine is an essential amino acid, which animals cannot synthesize. In bacteria and plants, threonine is derived from aspartate.

## Modules complete in this genome
  Serine biosynthesis, glycerate-3P => serine (M00020)
  Ectoine biosynthesis, aspartate => ectoine (M00033)
  Threonine biosynthesis, aspartate => homoserine => threonine (M00018)
  Betaine biosynthesis, choline => betaine (M00555)
  Glycine cleavage system (M00621)
